Lipoprotein biosynthesis (signal peptide cleavage) in Lipingzhangella halophila

Class: Protein modification. Proteins placed by automatic annotation (unreviewed entries).

Other members. Genes: lspA (F4561_001784, A0A7W7RFB2)
